Fe-Mo cofactor biosynthesis in Sphingomonas hengshuiensis

Class: Cofactor biosynthesis. Proteins placed by automatic annotation (unreviewed entries).

Other members. Genes: TS85_14450 (A0A7U4J9G8), TS85_14345 (A0A7U4J9I0), TS85_14340 (A0A7U4J9L8)
